A KEGG organism pathway
Organism: Corynebacterium atrinae (Prokaryotes > Bacteria > Actinomycetota > Corynebacterium)
The steps and any description are KEGG's general ones. This genome's genes are matched to them by orthology.

Reaction sequence 1 (genes listed for only part of it):
(1) L-Glutamate => 4-Aminobutanoate. Reaction R00261. No gene is listed for this step.
(2) 4-Aminobutanoate <=> Succinate semialdehyde. 4-Aminobutanoate + 2-Oxoglutarate <=> Succinate semialdehyde + L-Glutamate (R01648, EC 2.6.1.19). Catalysed by 4-aminobutyrate aminotransferase / (S)-3-amino-2-methylpropionate transaminase / 5-aminovalerate transaminase: puuE (CATRI_03810).
(3) Succinate semialdehyde => Succinate. Succinate semialdehyde + NAD+ + H2O <=> Succinate + NADH + H+ (R00713, EC 1.2.1.16). Catalysed by succinate-semialdehyde dehydrogenase / glutarate-semialdehyde dehydrogenase: gabD1 (CATRI_00395), gabD2 (CATRI_03005), gabD3 (CATRI_03790), davD (CATRI_03805). Alternatively: Succinate semialdehyde + NADP+ + H2O <=> Succinate + NADPH + H+ (R00714, EC 1.2.1.16, 1.2.1.79). Catalysed by succinate-semialdehyde dehydrogenase / glutarate-semialdehyde dehydrogenase: gabD1, gabD2, gabD3, davD.

Further reactions:
- Acetyl-CoA <=> Acetoacetyl-CoA. 2 Acetyl-CoA <=> CoA + Acetoacetyl-CoA (R00238, EC 2.3.1.9). Catalysed by acetyl-CoA C-acetyltransferase: thlA (CATRI_00325), CATRI_09760.
- Acetoacetate <=> (R)-3-Hydroxybutanoate. (R)-3-Hydroxybutanoate + NAD+ <=> Acetoacetate + NADH + H+ (R01361, EC 1.1.1.30). Catalysed by 3-hydroxybutyrate dehydrogenase: bdhA (CATRI_00310).
- Acetoacetate <=> Acetoacetyl-CoA. Succinyl-CoA + Acetoacetate <=> Succinate + Acetoacetyl-CoA (R00410, EC 2.8.3.5). Catalysed by 3-oxoacid CoA-transferase subunit A: scoA1 (CATRI_00315), scoA2 (CATRI_09750); 3-oxoacid CoA-transferase subunit B: scoB1 (CATRI_00320), scoB2 (CATRI_09745).
- Succinate <=> Fumarate. Quinone + Succinate <=> Hydroquinone + Fumarate (R02164, EC 1.3.5.1). Catalysed by succinate dehydrogenase flavoprotein subunit: frdA (CATRI_01440); succinate dehydrogenase iron-sulfur subunit: frdB (CATRI_01445); succinate dehydrogenase cytochrome b subunit: CATRI_01435.
- Pyruvate => Acetyl-CoA. Acetyl-CoA + Formate <=> CoA + Pyruvate (R00212, EC 2.3.1.54). Catalysed by formate C-acetyltransferase: pflB2 (CATRI_06320).
- Pyruvate => (S)-2-Acetolactate. (S)-2-Acetolactate + CO2 <=> 2 Pyruvate (R00226, EC 2.2.1.6). Catalysed by acetolactate synthase I/II/III large subunit: ilvB (CATRI_05560); acetolactate synthase I/III small subunit: ilvH (CATRI_05565).
- (S)-3-Hydroxybutanoyl-CoA <=> Acetoacetyl-CoA. (S)-3-Hydroxybutanoyl-CoA + NADP+ <=> Acetoacetyl-CoA + NADPH + H+ (R01976, EC 1.1.1.157). Catalysed by 3-hydroxybutyryl-CoA dehydrogenase: mmgB (CATRI_12900).
- Succinyl-CoA <=> Succinate. Succinyl-CoA + Acetate <=> Acetyl-CoA + Succinate (R10343, EC 2.8.3.18). Catalysed by succinyl-CoA:acetate CoA-transferase: cat1 (CATRI_11030).

Name of this pathway: Butanoate metabolism - Corynebacterium atrinae
KEGG pathway catr00650
Class: Metabolism > Carbohydrate metabolism
